L-tryptophan biosynthesis in Methylacidiphilum caldifontis

Class: Amino-acid biosynthesis. Proteins placed by automatic annotation (unreviewed entries).

Sub-pathway: L-tryptophan from chorismate
Step 1 of 5: anthranilate synthase (EC 4.1.3.27). Genes: trpE (A7Q10_04600, A0A4Y8PGU7)
  chorismate + L-glutamine = anthranilate + pyruvate + L-glutamate + H(+) [RHEA:21732]
Step 3 of 5: phosphoribosylanthranilate isomerase (EC 5.3.1.24). Genes: trpF (A7Q10_09425, A0A4Y8P9Y0)
  N-(5-phospho-beta-D-ribosyl)anthranilate = 1-(2-carboxyphenylamino)-1-deoxy-D-ribulose 5-phosphate [RHEA:21540]
Step 4 of 5: indole-3-glycerol-phosphate synthase (EC 4.1.1.48). Genes: trpC (A7Q10_09430, A0A4Y8PCM1)
  1-(2-carboxyphenylamino)-1-deoxy-D-ribulose 5-phosphate + H(+) = (1S,2R)-1-C-(indol-3-yl)glycerol 3-phosphate + CO2 + H2O [RHEA:23476]
Step 5 of 5: tryptophan synthase (EC 4.2.1.20). Genes: trpB (A7Q10_09420, A0A4Y8P9X9), trpA (A7Q10_07320, A0A4Y8PCD3)
  (1S,2R)-1-C-(indol-3-yl)glycerol 3-phosphate + L-serine = D-glyceraldehyde 3-phosphate + L-tryptophan + H2O [RHEA:10532]
